N-acetylmuramate degradation in Flavobacterium rivulicola

Class: Amino-sugar metabolism. Proteins placed by automatic annotation (unreviewed entries).

Member: N-acetylmuramic acid 6-phosphate etherase (EC 4.2.1.126). Genes: murQ (HKT18_11805, A0A7Y3VZN7)
  N-acetyl-D-muramate 6-phosphate + H2O = N-acetyl-D-glucosamine 6-phosphate + (R)-lactate [RHEA:26410]
